Pathway: O-Antigen nucleotide sugar biosynthesis - Thermosipho ferrireducens
KEGG pathway tfe00541
Organism: Thermosipho ferrireducens (Prokaryotes > Bacteria > Thermotogota > Thermosipho)
The steps and any description are KEGG's general ones. This genome's genes are matched to them by orthology.
Class: Metabolism > Glycan biosynthesis and metabolism

## GDP-L-Fuc biosynthesis, GDP-Man => GDP-L-Fuc (module M01016, complete in this genome)
1. GDP-mannose => GDP-4-dehydro-6-deoxy-D-mannose. GDP-mannose <=> GDP-4-dehydro-6-deoxy-D-mannose + H2O (R00888, EC 4.2.1.47). Catalysed by GDPmannose 4,6-dehydratase: gmd (JYK00_02845), gmd (JYK00_02890).
2. GDP-4-dehydro-6-deoxy-D-mannose => GDP-L-fucose. GDP-L-fucose + NADP+ <=> GDP-4-dehydro-6-deoxy-D-mannose + NADPH + H+ (R05692, EC 1.1.1.271). Catalysed by GDP-L-fucose synthase: JYK00_02850, JYK00_02895, JYK00_02955.

## dTDP-D-Fuc4NAc biosynthesis, Glc-1P => dTDP-D-Fuc4NAc (module M01025, partly present)
1. D-Glucose 1-phosphate => dTDP-glucose. dTTP + D-Glucose 1-phosphate <=> Diphosphate + dTDP-glucose (R02328, EC 2.7.7.24). Catalysed by glucose-1-phosphate thymidylyltransferase: JYK00_03670, rfbA (JYK00_03745).
2. dTDP-glucose => dTDP-4-oxo-6-deoxy-D-glucose. dTDP-glucose <=> dTDP-4-oxo-6-deoxy-D-glucose + H2O (R06513, EC 4.2.1.46). Catalysed by dTDP-glucose 4,6-dehydratase: rfbB (JYK00_03750).
3. dTDP-4-oxo-6-deoxy-D-glucose => dTDP-4-amino-4,6-dideoxy-D-galactose. dTDP-4-amino-4,6-dideoxy-D-galactose + 2-Oxoglutarate <=> dTDP-4-oxo-6-deoxy-D-glucose + L-Glutamate (R04438, EC 2.6.1.59). Catalysed by dTDP-4-amino-4,6-dideoxygalactose transaminase: rffA (JYK00_03755).
4. dTDP-4-amino-4,6-dideoxy-D-galactose => dTDP-4-acetamido-4,6-dideoxy-alpha-D-galactose. Reaction R10142. No gene is listed for this step.

## Further reactions
* UDP-glucose => UDP-glucuronate. UDP-glucose + H2O + 2 NAD+ <=> UDP-glucuronate + 2 NADH + 2 H+ (R00286, EC 1.1.1.22). Catalysed by UDPglucose 6-dehydrogenase: JYK00_02880.
* UDP-N-acetyl-alpha-D-glucosamine => UDP-N-acetyl-2-amino-2-deoxy-D-glucuronate. UDP-N-acetyl-alpha-D-glucosamine + 2 NAD+ + H2O <=> UDP-N-acetyl-2-amino-2-deoxy-D-glucuronate + 2 NADH + 2 H+ (R00421, EC 1.1.1.136). Catalysed by UDP-N-acetyl-D-glucosamine dehydrogenase: JYK00_01090.
* UDP-N-acetyl-2-amino-2-deoxy-D-glucuronate => UDP-2-acetamido-2-deoxy-alpha-D-ribo-hex-3-uluronate. UDP-N-acetyl-2-amino-2-deoxy-D-glucuronate + NAD+ <=> UDP-2-acetamido-2-deoxy-alpha-D-ribo-hex-3-uluronate + NADH + H+ (R10140, EC 1.1.1.335). Catalysed by UDP-N-acetyl-2-amino-2-deoxyglucuronate dehydrogenase: JYK00_03495.
* UDP-N-acetyl-alpha-D-glucosamine <=> UDP-N-acetyl-D-mannosamine (R00420, EC 5.1.3.14). Catalysed by UDP-N-acetylglucosamine 2-epimerase (non-hydrolysing): wecB (JYK00_05820).
* D-Mannose 1-phosphate <=> GDP-mannose. GTP + D-Mannose 1-phosphate <=> Diphosphate + GDP-mannose (R00885, EC 2.7.7.13). Catalysed by mannose-1-phosphate guanylyltransferase: JYK00_02685.
* N-Acetyl-alpha-D-glucosamine 1-phosphate => UDP-N-acetyl-alpha-D-glucosamine. UTP + N-Acetyl-alpha-D-glucosamine 1-phosphate <=> Diphosphate + UDP-N-acetyl-alpha-D-glucosamine (R00416, EC 2.7.7.23). Catalysed by bifunctional UDP-N-acetylglucosamine pyrophosphorylase / glucosamine-1-phosphate N-acetyltransferase: glmU (JYK00_06170).

## Other genes on the map
* JYK00_06340: NAD-dependent epimerase/dehydratase family protein [K01784; EC 5.1.3.2]
* galE (JYK00_03380): UDP-glucose 4-epimerase GalE [K01784; EC 5.1.3.2]
* JYK00_08810: class I mannose-6-phosphate isomerase [K01809; EC 5.3.1.8]
* JYK00_09535: phospho-sugar mutase [K01840; EC 5.4.2.8]

## Modules complete in this genome
* GDP-L-Fuc biosynthesis, GDP-Man => GDP-L-Fuc (M01016)
